Organism: Capsicum annuum
Source: MapMan bin assignment (PLAZA 5.0)

Genes assigned to this bin (2):
- CAN.G529.54
- CAN.G367.1

MapMan bin: Carbohydrate metabolism > starch metabolism > degradation > maltose metabolism > cytosolic alpha-glucan phosphorylase
Identifier: 3.2.3.5.2
Parent bin: Carbohydrate metabolism > starch metabolism > degradation > maltose metabolism
